Clusters of the STRING functional association network
Organism: Cynara cardunculus var. scolymus

Mixed, incl. Papain family cysteine protease, and Mitochondrial ATP transmembrane transport: Ccrd_024257, Ccrd_024240, Ccrd_008540, Ccrd_008526, Ccrd_008161, Ccrd_008104, Ccrd_007177, Ccrd_005689, Ccrd_005500, Ccrd_004746, Ccrd_003860, Ccrd_001903, Ccrd_001785, Ccrd_000895, Ccrd_000851, Ccrd_000818, Ccrd_021678, Ccrd_021532, Ccrd_017194, Ccrd_016626, Ccrd_015455, Ccrd_014958, Ccrd_014247, Ccrd_012938, Ccrd_002380, Ccrd_023622, Ccrd_023470, Ccrd_023621, Ccrd_022446, Ccrd_023623, Ccrd_022457, Ccrd_021073, Ccrd_019015, Ccrd_016810, Ccrd_015203, Ccrd_013090, Ccrd_011939, Ccrd_024902, Ccrd_006694, Ccrd_018388, Ccrd_015201
Mixed, incl. Cathepsin propeptide inhibitor domain (I29), and Mitochondrial ATP transmembrane transport: Ccrd_024240, Ccrd_008540, Ccrd_008526, Ccrd_008161, Ccrd_008104, Ccrd_007177, Ccrd_005500, Ccrd_004746, Ccrd_003860, Ccrd_001903, Ccrd_001785, Ccrd_000895, Ccrd_000851, Ccrd_000818, Ccrd_021678, Ccrd_021532, Ccrd_017194, Ccrd_016626, Ccrd_015455, Ccrd_014958, Ccrd_014247, Ccrd_012938, Ccrd_002380, Ccrd_023470, Ccrd_022446, Ccrd_023623, Ccrd_021073, Ccrd_019015, Ccrd_016810, Ccrd_015203, Ccrd_013090, Ccrd_011939, Ccrd_024902, Ccrd_006694, Ccrd_018388, Ccrd_015201
phenylalanyl-tRNA aminoacylation, and tRNA synthetases class I (W and Y): Ccrd_025629, Ccrd_005974, Ccrd_022993, Ccrd_013094, Ccrd_023105, Ccrd_019590
Mixed, incl. Mitochondrial ATP transmembrane transport, and Granulin: Ccrd_008540, Ccrd_008161, Ccrd_008104, Ccrd_007177, Ccrd_005500, Ccrd_003860, Ccrd_001903, Ccrd_001785, Ccrd_000895, Ccrd_000851, Ccrd_000818, Ccrd_021678, Ccrd_021532, Ccrd_017194, Ccrd_015455, Ccrd_014958, Ccrd_014247, Ccrd_012938, Ccrd_002380, Ccrd_023470, Ccrd_022446, Ccrd_021073, Ccrd_019015, Ccrd_016810, Ccrd_015203, Ccrd_013090, Ccrd_024902, Ccrd_006694, Ccrd_018388, Ccrd_015201
Mixed, incl. Mitochondrial ATP transmembrane transport, and Granulin: Ccrd_008540, Ccrd_008161, Ccrd_008104, Ccrd_007177, Ccrd_005500, Ccrd_003860, Ccrd_001903, Ccrd_000895, Ccrd_000851, Ccrd_000818, Ccrd_021532, Ccrd_017194, Ccrd_015455, Ccrd_014958, Ccrd_014247, Ccrd_002380, Ccrd_023470, Ccrd_022446, Ccrd_021073, Ccrd_019015, Ccrd_016810, Ccrd_015203, Ccrd_013090, Ccrd_024902, Ccrd_018388
Mixed, incl. Granulin, and Mitochondrial ATP transmembrane transport: Ccrd_008540, Ccrd_008104, Ccrd_007177, Ccrd_005500, Ccrd_003860, Ccrd_001903, Ccrd_000895, Ccrd_000851, Ccrd_000818, Ccrd_017194, Ccrd_015455, Ccrd_014958, Ccrd_023470, Ccrd_022446, Ccrd_021073, Ccrd_019015, Ccrd_016810, Ccrd_013090, Ccrd_024902, Ccrd_018388
Mixed, incl. Granulin, and YggU-like superfamily: Ccrd_008540, Ccrd_007177, Ccrd_005500, Ccrd_001903, Ccrd_000895, Ccrd_000851, Ccrd_017194, Ccrd_015455, Ccrd_014958, Ccrd_023470, Ccrd_022446, Ccrd_021073, Ccrd_019015, Ccrd_013090, Ccrd_018388
Mixed, incl. Granulin, and GDP binding: Ccrd_008540, Ccrd_005500, Ccrd_000895, Ccrd_000851, Ccrd_017194, Ccrd_023470, Ccrd_022446, Ccrd_019015, Ccrd_013090, Ccrd_018388
Granulin, and GDP binding: Ccrd_008540, Ccrd_000895, Ccrd_022446, Ccrd_013090, Ccrd_018388
Peptidase S28, and Peptidase C1A: Ccrd_007380, Ccrd_005543, Ccrd_000896, Ccrd_000897, Ccrd_022069, Ccrd_021168, Ccrd_016642, Ccrd_015124, Ccrd_008531, Ccrd_001966, Ccrd_001968, Ccrd_021609, Ccrd_021608
Peptidase S28, and Cathepsin propeptide inhibitor domain (I29): Ccrd_007380, Ccrd_000896, Ccrd_022069, Ccrd_021168, Ccrd_015124, Ccrd_008531, Ccrd_021609
Mixed, incl. Papain family cysteine protease, and CND41-like: Ccrd_001611, Ccrd_001037, Ccrd_016336, Ccrd_015401, Ccrd_002261, Ccrd_001134, Ccrd_000797
Saposin-like, and Asparaginyl endopeptidase: Ccrd_025294, Ccrd_024220, Ccrd_001140, Ccrd_019688, Ccrd_013647, Ccrd_013648, Ccrd_010362, Ccrd_007260, Ccrd_012312, Ccrd_006429
Saposin-like type B, region 1, and Serine carboxypeptidase, serine active site: Ccrd_001140, Ccrd_019688, Ccrd_010362, Ccrd_007260, Ccrd_012312
Mixed, incl. S1/P1 Nuclease, and Programmed cell death involved in cell development: Ccrd_003008, Ccrd_000945, Ccrd_000286, Ccrd_020777, Ccrd_014599, Ccrd_009644, Ccrd_006897, Ccrd_002787, Ccrd_001146, Ccrd_013987, Ccrd_014109, Ccrd_010141
Mixed, incl. S1/P1 Nuclease, and Programmed cell death involved in cell development: Ccrd_000945, Ccrd_020777, Ccrd_014599, Ccrd_001146, Ccrd_014109, Ccrd_010141
Serine carboxypeptidase, and Xylanase inhibitor N-terminal: Ccrd_026219, Ccrd_026019, Ccrd_025557, Ccrd_024933, Ccrd_024932, Ccrd_024934, Ccrd_024931, Ccrd_024856, Ccrd_024497, Ccrd_007048, Ccrd_005489, Ccrd_005308, Ccrd_005235, Ccrd_005234, Ccrd_004697, Ccrd_004698, Ccrd_002343, Ccrd_001665, Ccrd_000552, Ccrd_000556, Ccrd_000557, Ccrd_000242, Ccrd_022144, Ccrd_022145, Ccrd_021825, Ccrd_021452, Ccrd_021244, Ccrd_021038, Ccrd_020770, Ccrd_019878, Ccrd_018299, Ccrd_017484, Ccrd_017252, Ccrd_014984, Ccrd_012314, Ccrd_011663, Ccrd_011660, Ccrd_011658, Ccrd_009847, Ccrd_009848, Ccrd_023966, Ccrd_023955, Ccrd_026722, Ccrd_025499, Ccrd_021610, Ccrd_020903, Ccrd_019875, Ccrd_019877, Ccrd_019766, Ccrd_010752, Ccrd_010746, Ccrd_010748, Ccrd_019768, Ccrd_010747
Serine carboxypeptidase, and Xylanase inhibitor N-terminal: Ccrd_026219, Ccrd_026019, Ccrd_024933, Ccrd_024932, Ccrd_024934, Ccrd_024931, Ccrd_024856, Ccrd_024497, Ccrd_007048, Ccrd_005489, Ccrd_005308, Ccrd_005235, Ccrd_005234, Ccrd_004697, Ccrd_004698, Ccrd_002343, Ccrd_001665, Ccrd_000552, Ccrd_000556, Ccrd_000557, Ccrd_021825, Ccrd_021452, Ccrd_021244, Ccrd_021038, Ccrd_020770, Ccrd_019878, Ccrd_018299, Ccrd_017484, Ccrd_017252, Ccrd_014984, Ccrd_012314, Ccrd_011663, Ccrd_011660, Ccrd_009848, Ccrd_023966, Ccrd_023955, Ccrd_026722, Ccrd_025499, Ccrd_020903, Ccrd_019875, Ccrd_019877, Ccrd_019766, Ccrd_010752, Ccrd_010746, Ccrd_010748, Ccrd_019768, Ccrd_010747
Serine carboxypeptidase, and Xylanase inhibitor N-terminal: Ccrd_026219, Ccrd_024933, Ccrd_024932, Ccrd_024934, Ccrd_024931, Ccrd_024856, Ccrd_024497, Ccrd_007048, Ccrd_005489, Ccrd_005308, Ccrd_005235, Ccrd_005234, Ccrd_004697, Ccrd_004698, Ccrd_002343, Ccrd_001665, Ccrd_000552, Ccrd_000556, Ccrd_021825, Ccrd_021452, Ccrd_021038, Ccrd_020770, Ccrd_019878, Ccrd_018299, Ccrd_017484, Ccrd_017252, Ccrd_014984, Ccrd_012314, Ccrd_011660, Ccrd_023966, Ccrd_023955, Ccrd_026722, Ccrd_025499, Ccrd_020903, Ccrd_019875, Ccrd_019877, Ccrd_019766, Ccrd_010752, Ccrd_010746, Ccrd_010748, Ccrd_019768, Ccrd_010747
Serine carboxypeptidase: Ccrd_026219, Ccrd_024933, Ccrd_024932, Ccrd_024934, Ccrd_024931, Ccrd_024856, Ccrd_007048, Ccrd_005489, Ccrd_005235, Ccrd_005234, Ccrd_004698, Ccrd_002343, Ccrd_000552, Ccrd_000556, Ccrd_021825, Ccrd_020770, Ccrd_018299, Ccrd_017484, Ccrd_014984, Ccrd_012314, Ccrd_023966, Ccrd_023955, Ccrd_026722, Ccrd_019877, Ccrd_019766, Ccrd_010752, Ccrd_010746, Ccrd_010748, Ccrd_010747
Serine carboxypeptidase: Ccrd_024933, Ccrd_024931, Ccrd_024856, Ccrd_007048, Ccrd_005234, Ccrd_000552, Ccrd_021825, Ccrd_020770, Ccrd_017484, Ccrd_014984, Ccrd_012314, Ccrd_023966, Ccrd_023955, Ccrd_026722, Ccrd_019877, Ccrd_019766, Ccrd_010752, Ccrd_010746, Ccrd_010747
Serine carboxypeptidase: Ccrd_024931, Ccrd_024856, Ccrd_005234, Ccrd_000552, Ccrd_020770, Ccrd_017484, Ccrd_014984, Ccrd_023966, Ccrd_023955, Ccrd_026722, Ccrd_019766, Ccrd_010752, Ccrd_010746, Ccrd_010747
Serine carboxypeptidases, histidine active site, and Serine carboxypeptidase: Ccrd_024856, Ccrd_005234, Ccrd_000552, Ccrd_023966, Ccrd_023955, Ccrd_010746
Serine carboxypeptidase: Ccrd_024931, Ccrd_020770, Ccrd_017484, Ccrd_026722, Ccrd_019766, Ccrd_010752
Serine carboxypeptidase: Ccrd_026219, Ccrd_024932, Ccrd_024934, Ccrd_005235, Ccrd_004698, Ccrd_010748
Mixed, incl. Serine carboxypeptidase, serine active site, and Eukaryotic aspartyl protease: Ccrd_024497, Ccrd_005308, Ccrd_001665, Ccrd_021452, Ccrd_021038, Ccrd_019878, Ccrd_017252, Ccrd_020903, Ccrd_019875, Ccrd_019768
Eukaryotic aspartyl protease, and Serine carboxypeptidase, serine active site: Ccrd_024497, Ccrd_005308, Ccrd_001665, Ccrd_017252, Ccrd_020903
Tropinone reductase, and Serine carboxypeptidase, serine active site: Ccrd_025244, Ccrd_007239, Ccrd_001480, Ccrd_014765, Ccrd_014670, Ccrd_014672, Ccrd_014668, Ccrd_012311, Ccrd_012309, Ccrd_003284, Ccrd_001028
Tropinone reductase, and Serine carboxypeptidases, histidine active site: Ccrd_007239, Ccrd_001480, Ccrd_014672, Ccrd_012311, Ccrd_012309, Ccrd_003284
Glycine-tRNA synthetase, heterodimeric, and Valine-tRNA ligase: Ccrd_006393, Ccrd_000732, Ccrd_000731, Ccrd_006361, Ccrd_001574
Mixed, incl. GPCR, family 3, and Eukaryotic aspartyl protease: Ccrd_023452, Ccrd_013814, Ccrd_013040, Ccrd_024232, Ccrd_002117
Mixed, incl. Positive regulation of DNA repair, and ferredoxin-NADP+ reductase activity: Ccrd_008284, Ccrd_016271, Ccrd_015672, Ccrd_009602, Ccrd_003923
Mixed, incl. Protein kinase CK2 complex, and Lysine-acetylated histone binding: Ccrd_026303, Ccrd_007431, Ccrd_003435, Ccrd_002688, Ccrd_001743, Ccrd_000922, Ccrd_000746, Ccrd_021709, Ccrd_021339, Ccrd_021200, Ccrd_020754, Ccrd_019536, Ccrd_017773, Ccrd_017310, Ccrd_015441, Ccrd_012682, Ccrd_011954, Ccrd_011847, Ccrd_011165, Ccrd_025043, Ccrd_000458, Ccrd_010538, Ccrd_020773, Ccrd_012710, Ccrd_011123
Protein kinase CK2 complex, and Lysine-acetylated histone binding: Ccrd_026303, Ccrd_007431, Ccrd_003435, Ccrd_002688, Ccrd_000746, Ccrd_021709, Ccrd_021339, Ccrd_021200, Ccrd_019536, Ccrd_017773, Ccrd_017310, Ccrd_015441, Ccrd_012682, Ccrd_011954, Ccrd_000458, Ccrd_010538, Ccrd_020773, Ccrd_012710, Ccrd_011123
Protein kinase CK2 complex, and Protein of unknown function DUF455: Ccrd_026303, Ccrd_002688, Ccrd_000746, Ccrd_021200, Ccrd_019536, Ccrd_017310, Ccrd_015441, Ccrd_012682, Ccrd_011954, Ccrd_000458, Ccrd_012710, Ccrd_011123
Protein kinase CK2 complex: Ccrd_026303, Ccrd_002688, Ccrd_000746, Ccrd_021200, Ccrd_015441, Ccrd_012682, Ccrd_012710
28kDa heat- and acid-stable phosphoprotein, and RMND1/Sif2-Sif3/Mrx10, DUF155: Ccrd_001743, Ccrd_000922, Ccrd_020754, Ccrd_011847, Ccrd_025043
Mixed, incl. Amidase, and Aspartate-tRNA ligase, type 1: Ccrd_025607, Ccrd_007651, Ccrd_004575, Ccrd_004563, GATB, Ccrd_017596, Ccrd_010718, Ccrd_008323, GATA, Ccrd_019844
Mixed, incl. Protein of unknown function DUF599, and PQ-loop repeat: Ccrd_026226, Ccrd_026225, Ccrd_024980, Ccrd_025755, Ccrd_006531, Ccrd_006508, Ccrd_005925, Ccrd_005376, Ccrd_005120, Ccrd_003773, Ccrd_002975, Ccrd_002788, Ccrd_001863, Ccrd_001821, Ccrd_001755, Ccrd_001734, Ccrd_001735, Ccrd_001539, Ccrd_000151, Ccrd_000108, Ccrd_000111, Ccrd_022854, Ccrd_016286, Ccrd_016147, Ccrd_014887, Ccrd_014502, Ccrd_012592, Ccrd_012519, Ccrd_010692, Ccrd_024154, Ccrd_025939, Ccrd_026473, Ccrd_008147, Ccrd_005272, Ccrd_001845, Ccrd_000418, Ccrd_016066, Ccrd_015858, Ccrd_025971, Ccrd_016659, Ccrd_012909, Ccrd_009404
Mixed, incl. PHO1, SPX domain, and Xyloglucan endotransglucosylase/hydrolase: Ccrd_024980, Ccrd_025755, Ccrd_001821, Ccrd_001755, Ccrd_001734, Ccrd_001735, Ccrd_001539, Ccrd_000151, Ccrd_000108, Ccrd_000111, Ccrd_016286, Ccrd_016147, Ccrd_014887, Ccrd_014502, Ccrd_012519, Ccrd_024154, Ccrd_025939, Ccrd_026473, Ccrd_005272, Ccrd_001845, Ccrd_000418, Ccrd_016066, Ccrd_015858
